D-alanine biosynthesis in Helicobacter bilis ATCC 43879

Class: Amino-acid biosynthesis. Proteins placed by automatic annotation (unreviewed entries).

Sub-pathway: D-alanine from L-alanine
Step 1 of 1: alanine racemase (EC 5.1.1.1). Genes: HRAG_01561 (C3XHL5)
  L-alanine = D-alanine [RHEA:20249]
